A KEGG organism pathway
Organism: Anaeromyxobacter sp. Fw109-5 (Prokaryotes > Bacteria > Myxococcota > Anaeromyxobacter)
Projected from a reference pathway through KEGG orthologs, so not all of it need apply to this organism.

## Reactions
- Propanoyl-CoA <=> Propenoyl-CoA. Electron-transferring flavoprotein + Propanoyl-CoA <=> Reduced electron-transferring flavoprotein + Propenoyl-CoA (R04432, EC 1.3.8.1). Catalysed by butyryl-CoA dehydrogenase: Anae109_2136.
- Propenoyl-CoA <=> 3-Hydroxypropionyl-CoA. 3-Hydroxypropionyl-CoA <=> Propenoyl-CoA + H2O (R03045, EC 4.2.1.17). Catalysed by 3-hydroxyacyl-CoA dehydrogenase / enoyl-CoA hydratase / 3-hydroxybutyryl-CoA epimerase: Anae109_4162.
- 3-Oxopropanoate => Acetyl-CoA. 3-Oxopropanoate + CoA + NAD+ <=> Acetyl-CoA + CO2 + NADH + H+ (R00705, EC 1.2.1.18, 1.2.1.27). Catalysed by malonate-semialdehyde dehydrogenase (acetylating) / methylmalonate-semialdehyde dehydrogenase: Anae109_1665.
- 3-Oxopropanoate => Acetyl-CoA. 3-Oxopropanoate + CoA + NADP+ <=> Acetyl-CoA + CO2 + NADPH + H+ (R00706, EC 1.2.1.18). Catalysed by malonate-semialdehyde dehydrogenase (acetylating) / methylmalonate-semialdehyde dehydrogenase: Anae109_1665.
- beta-Alanine => Pantothenate. ATP + (R)-Pantoate + beta-Alanine <=> AMP + Diphosphate + Pantothenate (R02473, EC 6.3.2.1). Catalysed by pantoate--beta-alanine ligase: Anae109_3808.
- L-Aspartate => beta-Alanine. L-Aspartate <=> beta-Alanine + CO2 (R00489, EC 4.1.1.11). Catalysed by aspartate 1-decarboxylase: Anae109_0377.

This pathway is beta-Alanine metabolism - Anaeromyxobacter sp. Fw109-5.
KEGG pathway afw00410
Class: Metabolism > Metabolism of other amino acids
